One subsystem of EMBL GEMs Flammeovirga pacifica WPAGA1, a genome-scale metabolic model of Flammeovirga pacifica WPAGA1: 74 reactions and 3 genes.
The model file names no subsystems; reactions are grouped by the subsystem or pathway that their identifiers have in BiGG, VMH, KEGG or MetaCyc, so a group may be only a fragment of its pathway.

1. 4-hydroxy-benzyl alcohol transport via diffusion (extracellular to periplasm)
   4-Hydroxy-benzyl alcohol [extracellular space] <-> 4-Hydroxy-benzyl alcohol [periplasm]
   Genes: WP_044228191.1 or WP_052432103.1

2. 5-Dehydro-D-gluconate transport via diffusion (extracellular to periplasm)
   5-Dehydro-D-gluconate [extracellular space] <-> 5-Dehydro-D-gluconate [periplasm]

3. Acetate transport via diffusion (extracellular to periplasm)
   Acetate [extracellular space] <-> Acetate [periplasm]
   Genes: WP_044228191.1 or WP_052432103.1

4. Adenine transport via diffusion (extracellular to periplasm)
   Adenine [extracellular space] <-> Adenine [periplasm]

5. L-arginine transport via diffusion (extracellular to periplasm)
   L-Arginine [extracellular space] <-> L-Arginine [periplasm]

6. L-asparagine transport via diffusion (extracellular to periplasm)
   L-Asparagine [extracellular space] <-> L-Asparagine [periplasm]

7. Arsenite transport via diffusion (extracellular to periplasm)
   Arsenite [extracellular space] <-> Arsenite [periplasm]

8. Butyrate transport via diffusion (extracellular to periplasm)
   Butyrate (n-C4:0) [extracellular space] <-> Butyrate (n-C4:0) [periplasm]
   Genes: WP_044228191.1 or WP_052432103.1

9. Calcium (Ca+2) transport via diffusion (extracellular to periplasm), EC 3.6.3.8
   Calcium [extracellular space] <-> Calcium [periplasm]
   Genes: WP_044228191.1 or WP_052432103.1

10. Cadmium (Cd+2) transport via diffusion (extracellular to periplasm)
   Cadmium [extracellular space] <-> Cadmium [periplasm]
   Genes: WP_044228191.1 or WP_052432103.1

11. L-Cysteinylglycine transport via diffusion (extracellular to periplasm)
   Cys-Gly [extracellular space] <-> Cys-Gly [periplasm]

12. Choline transport via diffusion (extracellular to periplasm)
   Choline [extracellular space] <-> Choline [periplasm]

13. Chloride (Cl-1) transport via diffusion (extracellular to periplasm)
   Chloride [extracellular space] <-> Chloride [periplasm]
   Genes: WP_044228191.1 or WP_052432103.1

14. CO2 transport via diffusion (extracellular to periplasm)
   CO2 [extracellular space] <-> CO2 [periplasm]
   Genes: WP_044228191.1 or WP_052432103.1

15. Cobalt (Co+2) transport via diffusion (extracellular to periplasm)
   Co2+ [extracellular space] <-> Co2+ [periplasm]
   Genes: WP_044228191.1 or WP_052432103.1

16. Copper (Cu+2) transport via diffusion (extracellular to periplasm)
   Cu2+ [extracellular space] <-> Cu2+ [periplasm]
   Genes: WP_044228191.1 or WP_052432103.1

17. L-cysteine transport via diffusion (extracellular to periplasm)
   L-Cysteine [extracellular space] <-> L-Cysteine [periplasm]

18. Cytidine transport via diffusion (extracellular to periplasm)
   Cytidine [extracellular space] <-> Cytidine [periplasm]

19. Decanoate transport via diffusion (extracellular to periplasm)
   Decanoate (n-C10:0) [extracellular space] <-> Decanoate (n-C10:0) [periplasm]

20. Deoxyguanosine transport via diffusion (extracellular to periplasm)
   Deoxyguanosine [extracellular space] <-> Deoxyguanosine [periplasm]

21. Deoxyinosine transport via diffusion (extracellular to periplasm)
   Deoxyinosine [extracellular space] <-> Deoxyinosine [periplasm]

22. Deoxyribose transport via diffusion extracellular to periplasm
   Deoxyribose [extracellular space] <-> Deoxyribose [periplasm]

23. Ethanol transport via diffusion (extracellular to periplasm)
   Ethanol [extracellular space] <-> Ethanol [periplasm]
   Genes: WP_044228191.1 or WP_052432103.1

24. Iron (II) transport via diffusion (extracellular to periplasm)
   Fe2+ [extracellular space] <-> Fe2+ [periplasm]
   Genes: WP_044228191.1 or WP_052432103.1

25. Formate transport via diffusion (extracellular to periplasm)
   Formate [extracellular space] <-> Formate [periplasm]
   Genes: WP_044228191.1 or WP_052432103.1

26. L-fucose transport via diffusion (extracellular to periplasm)
   L-Fucose [extracellular space] <-> L-Fucose [periplasm]

27. Glycero-3-phosphoethanolamine transport via diffusion (extracellular to periplasm)
   Sn-Glycero-3-phosphoethanolamine [extracellular space] <-> Sn-Glycero-3-phosphoethanolamine [periplasm]

28. D-galactose transport via diffusion (extracellular to periplasm)
   D-Galactose [extracellular space] <-> D-Galactose [periplasm]

29. D-galacturonate transport via diffusion (extracellular to periplasm)
   D-Galacturonate [extracellular space] <-> D-Galacturonate [periplasm]
   Genes: WP_044228191.1 or WP_052432103.1

30. Glucose transport via diffusion (extracellular to periplasm)
   D-Glucose [extracellular space] <-> D-Glucose [periplasm]

31. D-glucuronat transport via diffusion (extracellular to periplasm)
   D-Glucuronate [extracellular space] <-> D-Glucuronate [periplasm]
   Genes: WP_044228191.1 or WP_052432103.1

32. L-glutamine transport via diffusion (extracellular to periplasm)
   L-Glutamine [extracellular space] <-> L-Glutamine [periplasm]

33. Glycerol transport via diffusion (extracellular to periplasm)
   Glycerol [extracellular space] <-> Glycerol [periplasm]
   Genes: WP_044228191.1 or WP_052432103.1

34. Guanosine transport via diffusion (extracellular to periplasm)
   Guanosine [extracellular space] <-> Guanosine [periplasm]

35. Glutathione transport via diffusion (extracellular to periplasm)
   Reduced glutathione [extracellular space] <-> Reduced glutathione [periplasm]

36. H2O transport via diffusion (extracellular to periplasm)
   H2O [extracellular space] <-> H2O [periplasm]
   Genes: WP_044222455.1 or WP_044228191.1 or WP_052432103.1 (can also be spontaneous)

37. H2s transport via diffusion (extracellular to periplasm)
   Hydrogen sulfide [extracellular space] <-> Hydrogen sulfide [periplasm]

38. Hydrogen transport via diffusion (extracellular to periplasm)
   H2 [extracellular space] <-> H2 [periplasm]
   Genes: WP_044228191.1 or WP_052432103.1

39. Proton transport via diffusion (extracellular to periplasm)
   H+ [extracellular space] <-> H+ [periplasm]
   Genes: WP_044228191.1 or WP_052432103.1

40. Hexanoate transport via diffusion (extracellular to periplasm)
   Hexanoate (n-C6:0) [extracellular space] <-> Hexanoate (n-C6:0) [periplasm]

41. Hypoxanthine transport via diffusion (extracellular to periplasm)
   Hypoxanthine [extracellular space] <-> Hypoxanthine [periplasm]
   Genes: WP_044228191.1 or WP_052432103.1

42. L-isoleucine transport via diffusion (extracellular to periplasm)
   L-Isoleucine [extracellular space] <-> L-Isoleucine [periplasm]
   Genes: WP_044228191.1 or WP_052432103.1

43. Inositol transport via diffusion (extracellular to periplasm)
   Myo-Inositol [extracellular space] <-> Myo-Inositol [periplasm]

44. Potassium transport via diffusion (extracellular to periplasm)
   Potassium [extracellular space] <-> Potassium [periplasm]
   Genes: WP_044228191.1 or WP_052432103.1

45. L-alanyl-L-glutamate transport via diffusion (extracellular to periplasm)
   L-alanine-L-glutamate [extracellular space] <-> L-alanine-L-glutamate [periplasm]

46. Lactose transport via diffusion (extracellular to periplasm)
   Lactose [extracellular space] <-> Lactose [periplasm]

47. L-leucine transport via diffusion (extracellular to periplasm)
   L-Leucine [extracellular space] <-> L-Leucine [periplasm]
   Genes: WP_044228191.1 or WP_052432103.1

48. Melibiose transport via diffusion (extracellular to periplasm)
   Melibiose [extracellular space] <-> Melibiose [periplasm]

49. Methanol transport via diffusion (extracellular to periplasm)
   Methanol [extracellular space] <-> Methanol [periplasm]
   Genes: WP_044228191.1 or WP_052432103.1

50. Magnesium (Mg+2) transport via diffusion (extracellular to periplasm)
   Magnesium [extracellular space] <-> Magnesium [periplasm]
   Genes: WP_044228191.1 or WP_052432103.1

51. Manganese (Mn+2) transport via diffusion (extracellular to periplasm)
   Mn2+ [extracellular space] <-> Mn2+ [periplasm]
   Genes: WP_044228191.1 or WP_052432103.1

52. Molybdate transport via diffusion (extracellular to periplasm)
   Molybdate [extracellular space] <-> Molybdate [periplasm]
   Genes: WP_044228191.1 or WP_052432103.1

53. Sodium transport via diffusion (extracellular to periplasm)
   Sodium [extracellular space] <-> Sodium [periplasm]
   Genes: WP_044228191.1 or WP_052432103.1

54. Ammonia transport via diffusion (extracellular to periplasm)
   Ammonium [extracellular space] <-> Ammonium [periplasm]
   Genes: WP_044228191.1 or WP_052432103.1 (can also be spontaneous)

55. Nickel transport via diffusion (extracellular to periplasm)
   Nickel [extracellular space] <-> Nickel [periplasm]
   Genes: WP_044228191.1 or WP_052432103.1

56. Nitrite transport via diffusion (extracellular to periplasm)
   Nitrite [extracellular space] <-> Nitrite [periplasm]
   Genes: WP_044228191.1 or WP_052432103.1

57. Nitrate transport via diffusion (extracellular to periplasm)
   Nitrate [extracellular space] <-> Nitrate [periplasm]
   Genes: WP_044228191.1 or WP_052432103.1

58. Octanoate transport via diffusion (extracellular to periplasm)
   Octanoate (n-C8:0) [extracellular space] <-> Octanoate (n-C8:0) [periplasm]

59. Phenethylacetaldehyde transport via diffusion (extracellular to periplasm)
   Phenylacetaldehyde [extracellular space] <-> Phenylacetaldehyde [periplasm]

60. Phosphate transport via diffusion (extracellular to periplasm)
   Phosphate [extracellular space] <-> Phosphate [periplasm]
   Genes: WP_044228191.1 or WP_052432103.1

61. Propionate transport via diffusion
   Propionate (n-C3:0) [extracellular space] <-> Propionate (n-C3:0) [periplasm]
   Genes: WP_044228191.1 or WP_052432103.1

62. L-Prolinylglycine transport via diffusion (extracellular to periplasm)
   L-Prolinylglycine [extracellular space] <-> L-Prolinylglycine [periplasm]

63. Pyruvate transport via diffusion (extracellular to periplasm)
   Pyruvate [extracellular space] <-> Pyruvate [periplasm]
   Genes: WP_044228191.1 or WP_052432103.1

64. Salmochelin SX via diffusion extracellular to periplasm
   Salmochelin-SX [extracellular space] <-> Salmochelin-SX [periplasm]

65. Sulfite transport via diffusion (extracellular to periplasm)
   Sulfite [extracellular space] <-> Sulfite [periplasm]
   Genes: WP_044228191.1 or WP_052432103.1

66. Sulfate transport via diffusion (extracellular to periplasm)
   Sulfate [extracellular space] <-> Sulfate [periplasm]
   Genes: WP_044228191.1 or WP_052432103.1

67. D-tartrate transport via diffusion (extracellular to periplasm)
   D-tartrate [extracellular space] <-> D-tartrate [periplasm]

68. Taurine transport via diffusion (extracellular to periplasm)
   Taurine [extracellular space] <-> Taurine [periplasm]
   Genes: WP_044228191.1 or WP_052432103.1

69. Thymidine transport via diffusion (extracellular to periplasm)
   Thymidine [extracellular space] <-> Thymidine [periplasm]

70. Thiosulfate transport via diffusion (extracellular to periplasm)
   Thiosulfate [extracellular space] <-> Thiosulfate [periplasm]
   Genes: WP_044228191.1 or WP_052432103.1

71. L-valine transport via diffusion (extracellular to periplasm)
   L-Valine [extracellular space] <-> L-Valine [periplasm]
   Genes: WP_044228191.1 or WP_052432103.1

72. Xanthosine transport via diffusion (extracellular to periplasm)
   Xanthosine [extracellular space] <-> Xanthosine [periplasm]

73. D-xylose transport via diffusion (extracellular to periplasm)
   D-Xylose [extracellular space] <-> D-Xylose [periplasm]

74. Zinc (Zn+2) transport via diffusion (extracellular to periplasm)
   Zinc [extracellular space] <-> Zinc [periplasm]
   Genes: WP_044228191.1 or WP_052432103.1

Subsystem: Transport, Outer Membrane Porin